Organism: Ferrovibrio terrae. Proteins placed by automatic annotation (unreviewed entries).

Sub-pathway: dUMP from dCTP (dUTP route)
Step 1 of 2: dCTP deaminase (EC 3.5.4.13). Genes: dcd (FNB15_05340, A0A516GYZ0)
  dCTP + H2O + H(+) = dUTP + NH4(+) [RHEA:22680]
Step 2 of 2: dUTP diphosphatase (EC 3.6.1.23). Genes: dut (FNB15_08635, A0A516H0N9)
  dUTP + H2O = dUMP + diphosphate + H(+) [RHEA:10248]

Pathway: dUMP biosynthesis (pyrimidine metabolism) in Ferrovibrio terrae.
